Pyridoxal 5'-phosphate biosynthesis in Paeniglutamicibacter cryotolerans

Class: Cofactor biosynthesis. Proteins placed by automatic annotation (unreviewed entries).

Member: pyridoxal 5'-phosphate synthase (glutamine hydrolyzing) (EC 4.3.3.6). Genes: pdxS (E9229_003352, A0A839QR15)
  aldehydo-D-ribose 5-phosphate + D-glyceraldehyde 3-phosphate + L-glutamine = pyridoxal 5'-phosphate + L-glutamate + phosphate + 3 H2O + H(+) [RHEA:31507]
Member: pyridoxal 5'-phosphate synthase (glutamine hydrolyzing) (EC 4.3.3.6); glutaminase (EC 3.5.1.2). Genes: pdxT (E9229_003359, A0A839QUY0)
  aldehydo-D-ribose 5-phosphate + D-glyceraldehyde 3-phosphate + L-glutamine = pyridoxal 5'-phosphate + L-glutamate + phosphate + 3 H2O + H(+) [RHEA:31507]
  L-glutamine + H2O = L-glutamate + NH4(+) [RHEA:15889]
